MapMan bin: Protein homeostasis > ubiquitin-proteasome system > N-degron pathways > Arg/N-degron pathway
Species: Eragrostis curvula
Database: MapMan bin assignment (PLAZA 5.0)
Identifier: 19.2.1.2
Parent bin: Protein homeostasis > ubiquitin-proteasome system > N-degron pathways
Child terms with annotated genes: Protein homeostasis > ubiquitin-proteasome system > N-degron pathways > Arg/N-degron pathway > N-terminal modification (21); Protein homeostasis > ubiquitin-proteasome system > N-degron pathways > Arg/N-degron pathway > Arg/N-recognin activities (4)

Protein homeostasis > ubiquitin-proteasome system > N-degron pathways > Arg/N-degron pathway > N-terminal modification (21):
EJB05_00209 EJB05_05348 EJB05_05352 EJB05_05360 EJB05_05389 EJB05_05390 EJB05_16082 EJB05_16083 EJB05_16125 EJB05_16917 EJB05_31108 EJB05_35363 EJB05_35781 EJB05_40066 EJB05_41581 EJB05_42562 EJB05_42582 EJB05_48627 EJB05_48637 EJB05_52594 EJB05_55632

Protein homeostasis > ubiquitin-proteasome system > N-degron pathways > Arg/N-degron pathway > Arg/N-recognin activities (4):
EJB05_20738 EJB05_20740 EJB05_31538 EJB05_31572
